Oxidative phosphorylation in Cellulomonas soli

Class: Energy metabolism. Proteins placed by automatic annotation (unreviewed entries).

Member: cytochrome-c oxidase (EC 7.1.1.9). Genes: ctaD1 (CSO01_06480, A0A512P9P8)
  4 Fe(II)-[cytochrome c] + O2 + 8 H(+)(in) = 4 Fe(III)-[cytochrome c] + 2 H2O + 4 H(+)(out) [RHEA:11436]
